EMBL GEMs Mahella australiensis 50 1 BON: Nucleotide Salvage Pathway
Organism: Mahella australiensis 50 1 BON
76 reactions and 34 genes.
The model file names no subsystems; reactions are grouped by the subsystem or pathway that their identifiers have in BiGG, VMH, KEGG or MetaCyc, so a group may be only a fragment of its pathway.

- AMP + ATP <-> 2 ADP in the cytosol. Adenylate kinase (EC 2.7.4.3), encoded by WP_013781735.1.
- AMP + GTP <-> ADP + GDP in the cytosol. Adentylate kinase (GTP) (EC 2.7.4.4), encoded by WP_013781735.1.
- ATP + H+ + H2O -> ITP + Ammonium in the cytosol. ATP amine hydrolysis (spontaneous) (EC 3.5.4.18), spontaneous (no gene).
- AMP + ITP <-> ADP + IDP in the cytosol. Adentylate kinase (ITP), encoded by WP_013781735.1.
- H2O + ITP -> H+ + IDP + Phosphate in the cytosol. Nucleoside-triphosphatase (ITP) (EC 3.6.1.5), encoded by WP_013780618.1.
- H2O + ITP -> H+ + IMP + Diphosphate in the cytosol. Nucleoside triphosphate pyrophosphorylase (itp) (EC 3.6.1.8), encoded by WP_013780430.1 or WP_041644341.1.
- Cytosine + H+ + H2O -> Ammonium + Uracil in the cytosol. Cytosine deaminase (EC 3.5.4.1), encoded by WP_013781904.1.
- Deoxyuridine + Phosphate <-> 2-Deoxy-D-ribose 1-phosphate + Uracil in the cytosol. Deoxyuridine phosphorylase (EC 2.4.2.4), encoded by WP_013779828.1 or WP_013781072.1.
- Deoxyadenosine + Phosphate <-> 2-Deoxy-D-ribose 1-phosphate + Adenine in the cytosol. Purine-nucleoside phosphorylase (Deoxyadenosine) (EC 2.4.2.1), encoded by WP_013781072.1.
- Deoxyguanosine + Phosphate <-> 2-Deoxy-D-ribose 1-phosphate + Guanine in the cytosol. Purine-nucleoside phosphorylase (Deoxyguanosine) (EC 2.4.2.4), encoded by WP_013781072.1.
- Deoxyinosine + Phosphate <-> 2-Deoxy-D-ribose 1-phosphate + Hypoxanthine in the cytosol. Purine-nucleoside phosphorylase (Deoxyinosine) (EC 2.4.2.4), encoded by WP_013781072.1.
- Phosphate + Thymidine <-> 2-Deoxy-D-ribose 1-phosphate + Thymine in the cytosol. Thymidine phosphorylase (EC 2.4.2.4), encoded by WP_013779828.1.
- H2O + Hypoxanthine + NAD+ -> H+ + NADH + Xanthine in the cytosol. Hypoxanthine dehydrogenase (EC 1.17.1.4), no gene assigned.
- Phosphate + Xanthosine <-> Alpha-D-Ribose 1-phosphate + Xanthine in the cytosol. Purine-nucleoside phosphorylase (Xanthosine) (EC 2.4.2.1), encoded by WP_013781072.1.
- Adenosine + Phosphate <-> Adenine + Alpha-D-Ribose 1-phosphate in the cytosol. Purine-nucleoside phosphorylase (Adenosine) (EC 2.4.2.1), encoded by WP_013781072.1.
- Adenine + 5-Phospho-alpha-D-ribose 1-diphosphate -> AMP + Diphosphate in the cytosol. Adenine phosphoribosyltransferase (EC 2.4.2.8), encoded by WP_013780557.1.
- Guanosine + Phosphate <-> Guanine + Alpha-D-Ribose 1-phosphate in the cytosol. Purine-nucleoside phosphorylase (Guanosine) (EC 2.4.2.15), encoded by WP_013781072.1.
- Guanine + 5-Phospho-alpha-D-ribose 1-diphosphate -> GMP + Diphosphate in the cytosol. Guanine phosphoribosyltransferase (EC 2.4.2.8), encoded by WP_013780253.1 or WP_013780557.1.
- ATP + GMP <-> ADP + GDP in the cytosol. Guanylate kinase (GMP:ATP) (EC 2.7.4.8), encoded by WP_013780607.1.
- Inosine + Phosphate <-> Hypoxanthine + Alpha-D-Ribose 1-phosphate in the cytosol. Purine-nucleoside phosphorylase (Inosine) (EC 2.4.2.15), encoded by WP_013781072.1.
- Hypoxanthine + 5-Phospho-alpha-D-ribose 1-diphosphate -> IMP + Diphosphate in the cytosol. Hypoxanthine phosphoribosyltransferase (Hypoxanthine) (EC 2.4.2.8), encoded by WP_013780253.1.
- Phosphate + Uridine <-> Alpha-D-Ribose 1-phosphate + Uracil in the cytosol. Pyrimidine-nucleoside phosphorylase (uracil) (EC 2.4.2.3), encoded by WP_013779828.1.
- 5-Phospho-alpha-D-ribose 1-diphosphate + Uracil -> Diphosphate + UMP in the cytosol. Uracil phosphoribosyltransferase (EC 2.4.2.9), encoded by WP_013779901.1 or WP_013781047.1.
- H2O + UMP -> Phosphate + Uridine in the cytosol. 5'-nucleotidase (UMP) (EC 3.1.3.5), encoded by WP_013781183.1.
- ATP + Uridine -> ADP + H+ + UMP in the cytosol. Uridine kinase  ATPUridine (EC 2.7.1.48), encoded by WP_013781955.1.
- ATP + UMP <-> ADP + UDP in the cytosol. UMP kinase (EC 2.7.4.4), encoded by WP_013781516.1.
- GTP + Uridine -> GDP + H+ + UMP in the cytosol. Uridine kinase (GTP:Uridine) (EC 2.7.1.48), encoded by WP_013781955.1.
- 5-Phospho-alpha-D-ribose 1-diphosphate + Xanthine -> Diphosphate + Xanthosine 5'-phosphate in the cytosol. Xanthine phosphoribosyltransferase (EC 2.4.2.8), encoded by WP_013780636.1.
- Deoxycytidine + H+ + H2O -> Deoxyuridine + Ammonium in the cytosol. Deoxycytidine deaminase (EC 3.5.4.5), encoded by WP_013780723.1.
- 2 GTP -> 2 Diphosphate + Cyclic diguanosine monophosphate in the cytosol. Diguanylate cyclase, encoded by WP_013781114.1 or WP_013781521.1 or WP_013781964.1 or WP_041643951.1.
- GTP + H+ + H2O -> Ammonium + XTP in the cytosol. GTP amine hydrolysis (spontaneous), spontaneous (no gene).
- H2O + XTP -> H+ + Diphosphate + Xanthosine 5'-phosphate in the cytosol. Nucleoside triphosphate pyrophosphorylase (xtp) (EC 3.6.1.66), encoded by WP_041644341.1.
- H2O + Inosine -> Hypoxanthine + D-Ribose in the cytosol. Inosine hydrolase (EC 3.2.2.8), encoded by WP_013780062.1.
- H2O + 5-Phosphoguanylyl(3->5)guanosine -> 2 GMP + H+ in the cytosol. Linear diguanylate phosphodiesterase, no gene assigned.
- ATP + UDP <-> ADP + UTP in the cytosol. Nucleoside-diphosphate kinase (ATP:UDP) (EC 2.7.4.6), no gene assigned.
- H2O + UTP -> H+ + Diphosphate + UMP in the cytosol. Nucleoside triphosphate pyrophosphorylase (utp) (EC 3.6.1.8), encoded by WP_013780430.1.
- Reduced thioredoxin + UTP -> DUTP + H2O + Oxidized thioredoxin in the cytosol. Ribonucleoside triphosphate reductase  UTP (EC 1.17.4.2), encoded by WP_041644368.1.
- ATP + DUDP <-> ADP + DUTP in the cytosol. Nucleoside-diphosphate kinase (ATP:dUDP) (EC 2.7.4.6), no gene assigned.
- ATP + H+ + Nicotinate D-ribonucleotide <-> Deamino-NAD+ + Diphosphate in the cytosol. Nicotinate-nucleotide adenylyltransferase (EC 2.7.7.18), encoded by WP_013780340.1.
- DUMP + H2O -> Deoxyuridine + Phosphate in the cytosol. 5'-nucleotidase (dUMP) (EC 3.1.3.89), encoded by WP_013781183.1.
- CMP + H2O -> Cytidine + Phosphate in the cytosol. 5'-nucleotidase (CMP) (EC 3.1.3.91), encoded by WP_013780577.1.
- Cytidine + H+ + H2O -> Ammonium + Uridine in the cytosol. Cytidine deaminase (EC 3.5.4.5), encoded by WP_013780723.1 or WP_013782325.1.
- Cytidine + GTP -> CMP + GDP + H+ in the cytosol. Cytidine kinase (GTP) (EC 2.7.1.48), encoded by WP_013781955.1.
- AMP + H2O -> Adenosine + Phosphate in the cytosol. 5'-nucleotidase (AMP) (EC 3.1.3.5), encoded by WP_013780577.1.
- Adenosine + ATP -> ADP + AMP + H+ in the cytosol. Adenosine kinase (EC 2.7.1.74), encoded by WP_013781735.1.
- GTP + H2O -> GDP + H+ + Phosphate in the cytosol. Nucleoside-triphosphatase (GTP) (EC 3.6.5.6), encoded by WP_013780618.1.
- CTP + H2O -> CDP + H+ + Phosphate in the cytosol. Nucleoside-triphosphatase (CTP) (EC 3.6.1.5), encoded by WP_013780618.1.
- CDP + Reduced thioredoxin -> DCDP + H2O + Oxidized thioredoxin in the cytosol. Ribonucleoside-diphosphate reductase (CDP) (EC 1.17.4.1), encoded by WP_013780566.1 or WP_013780582.1.
- GTP + H2O -> GMP + H+ + Diphosphate in the cytosol. Nucleoside triphosphate pyrophosphorylase (gtp) (EC 3.6.1.8), encoded by WP_013780430.1.
- CTP + H2O -> CMP + H+ + Diphosphate in the cytosol. Nucleoside triphosphate pyrophosphorylase (ctp) (EC 3.6.1.8), encoded by WP_013780430.1.
- ATP + H2O -> AMP + H+ + Diphosphate in the cytosol. Nucleoside triphosphate pyrophosphorylase (atp) (EC 3.6.1.8), encoded by WP_013780430.1.
- ADP + Reduced thioredoxin -> DADP + H2O + Oxidized thioredoxin in the cytosol. Ribonucleoside-diphosphate reductase (ADP) (EC 1.17.4.1), encoded by WP_013780566.1 or WP_013780582.1.
- ATP + DAMP <-> ADP + DADP in the cytosol. Deoxyadenylate kinase (EC 2.7.4.3), encoded by WP_013781735.1 or WP_083809866.1.
- GDP + Reduced thioredoxin -> DGDP + H2O + Oxidized thioredoxin in the cytosol. Ribonucleoside-diphosphate reductase (GDP) (EC 1.17.4.1), encoded by WP_013780566.1 or WP_013780582.1.
- ATP + DGMP <-> ADP + DGDP in the cytosol. Deoxyguanylate kinase (dGMP:ATP) (EC 2.7.4.8), encoded by WP_013780607.1.
- ATP + DGDP <-> ADP + DGTP in the cytosol. Nucleoside-diphosphate kinase (ATP:dGDP) (EC 2.7.4.6), no gene assigned.
- DGTP + H2O -> DGMP + H+ + Diphosphate in the cytosol. Nucleoside triphosphate pyrophosphorylase (dgtp) (EC 3.6.1.19), encoded by WP_013780430.1.
- DGMP + H2O -> Deoxyguanosine + Phosphate in the cytosol. 5'-nucleotidase (dGMP) (EC 3.1.3.89), no gene assigned.
- DGTP + H2O -> Deoxyguanosine + Inorganic triphosphate in the cytosol. Nucleoside triphosphate tripolyhydrolase (EC 3.1.5.1), encoded by WP_013779950.1.
- Reduced thioredoxin + UDP -> DUDP + H2O + Oxidized thioredoxin in the cytosol. Ribonucleoside-diphosphate reductase (UDP) (EC 1.17.4.1), encoded by WP_013780566.1 or WP_013780582.1.
- ATP + DUMP <-> ADP + DUDP in the cytosol. Uridylate kinase (dUMP) (EC 2.7.4.9), encoded by WP_013780014.1 or WP_013781516.1.
- ATP + Reduced thioredoxin -> DATP + H2O + Oxidized thioredoxin in the cytosol. Ribonucleoside triphosphate reductase  ATP (EC 1.17.4.2), encoded by WP_041644368.1.
- DATP + H+ + H2O -> DITP + Ammonium in the cytosol. DATP amine hydrolysis (spontaneous), spontaneous (no gene).
- DITP + H2O -> DIMP + H+ + Diphosphate in the cytosol. Nucleoside triphosphate pyrophosphorylase (ditp) (EC 3.6.1.66), encoded by WP_013780430.1 or WP_041644341.1.
- DIMP + H2O -> Deoxyinosine + Phosphate in the cytosol. 5'-nucleotidase (dIMP), no gene assigned.
- DATP + H2O -> DAMP + H+ + Diphosphate in the cytosol. Nucleoside triphosphate pyrophosphorylase (datp) (EC 3.6.1.19), encoded by WP_013780430.1.
- GTP + Reduced thioredoxin -> DGTP + H2O + Oxidized thioredoxin in the cytosol. Ribonucleoside triphosphate reductase  GTP (EC 1.17.4.2), encoded by WP_041644368.1.
- CTP + Reduced thioredoxin -> DCTP + H2O + Oxidized thioredoxin in the cytosol. Ribonucleoside triphosphate reductase  CTP (EC 1.17.4.2), encoded by WP_041644368.1.
- DCTP + H2O -> DCMP + H+ + Diphosphate in the cytosol. Nucleoside triphosphate pyrophosphorylase (dctp) (EC 3.6.1.65), encoded by WP_013780430.1.
- DUMP + 5,10-Methylenetetrahydrofolate -> 7,8-Dihydrofolate + DTMP in the cytosol. Thymidylate synthase (EC 2.1.1.45), encoded by WP_013781774.1.
- ATP + DTMP <-> ADP + DTDP in the cytosol. DTMP kinase (EC 2.7.4.9), encoded by WP_013780014.1 or WP_013780989.1 or WP_013780990.1.
- ATP + DTDP <-> ADP + DTTP in the cytosol. Nucleoside-diphosphate kinase (ATP:dTDP) (EC 2.7.4.6), no gene assigned.
- DTTP + H2O -> DTMP + H+ + Diphosphate in the cytosol. Nucleoside triphosphate pyrophosphorylase (dttp) (EC 3.6.1.19), encoded by WP_013780430.1.
- DTMP + H2O -> Phosphate + Thymidine in the cytosol. 5'-nucleotidase (dTMP) (EC 3.1.3.89), encoded by WP_013781183.1.
- ATP + Thymidine -> ADP + DTMP + H+ in the cytosol. Thymidine kinase (ATP:thymidine) (EC 2.7.1.21), encoded by WP_013780989.1.
- H2O + Xanthosine -> D-Ribose + Xanthine in the cytosol. Xanthosine hydrolase (EC 3.2.2.1), encoded by WP_013780062.1.